Organism: Gelatoporia subvermispora B. Proteins placed by automatic annotation (unreviewed entries).

Other members. Genes: CERSUDRAFT_71648 (M2RMT9)

Pathway: IMP biosynthesis via salvage pathway (purine metabolism) in Gelatoporia subvermispora B.
